Solute transport > channels > VIC superfamily > cation channel (DMI1)
Carica papaya, MapMan bin assignment (PLAZA 5.0)

Identifier: 24.3.2.5
Parent bin: Solute transport > channels > VIC superfamily

Genes assigned to this bin (3):
- Cpa.g.sc113.52
- Cpa.g.sc58.22
- Cpa.g.sc9.383
